Organism: Marchantia polymorpha
Source: MapMan bin assignment (MapMan store resource 538)

Genes assigned to this bin (1):
- mapoly0020s0166

MapMan bin: Protein biosynthesis > ribosome biogenesis > large ribosomal subunit (LSU) > LSU proteome > component uL6
Identifier: 17.1.2.1.6
Parent bin: Protein biosynthesis > ribosome biogenesis > large ribosomal subunit (LSU) > LSU proteome
